Thiamine biosynthesis in Egicoccus halophilus EGI 80432

Genome GCF_004300825.1 (Actinomycetota); 6 of 11 orthologous groups present.

- ThiD, Hydroxymethylpyrimidine/phosphomethylpyrimidine kinase (COG0351; EC 2.7.1.49;EC 2.7.4.7): ELR47_RS04885 (WP_130648872.1, 292 aa)
  4-amino-5-hydroxymethyl-2-methylpyrimidine + ATP = 4-amino-2-methyl-5-(phosphooxymethyl)pyrimidine + ADP + H(+); 4-amino-2-methyl-5-(phosphooxymethyl)pyrimidine + ATP = 4-amino-2-methyl-5-(diphosphooxymethyl)pyrimidine + ADP
- ThiS, Sulfur carrier protein ThiS (COG2104): ELR47_RS04900 (WP_130648874.1, 66 aa), ELR47_RS09770 (WP_130649733.1, 415 aa)
- ThiE, Thiamine monophosphate synthase (COG0352; EC 2.5.1.3): ELR47_RS04890 (WP_205745454.1, 210 aa), ELR47_RS04910 (WP_205745455.1, 213 aa)
  (1) 2-[(2R,5Z)-2-carboxy-4-methylthiazol-5(2H)-ylidene]ethyl phosphate + 4-amino-2-methyl-5-(diphosphooxymethyl)pyrimidine + 2 H(+) = thiamine phosphate + CO2 + diphosphate. (2) 2-(2-carboxy-4-methylthiazol-5-yl)ethyl phosphate + 4-amino-2-methyl-5-(diphosphooxymethyl)pyrimidine + 2 H(+) = thiamine phosphate + CO2 + diphosphate. (3) 4-methyl-5-(2-phosphooxyethyl)-thiazole + 4-amino-2-methyl-5-(diphosphooxymethyl)pyrimidine + H(+) = thiamine phosphate + diphosphate
- ThiG, Thiazole synthase ThiGH, ThiG subunit (COG2022; EC 2.8.1.10): ELR47_RS04895 (WP_276319919.1, 270 aa)
  [ThiS sulfur-carrier protein]-C-terminal-Gly-aminoethanethioate + 2-iminoacetate + 1-deoxy-D-xylulose 5-phosphate = [ThiS sulfur-carrier protein]-C-terminal Gly-Gly + 2-[(2R,5Z)-2-carboxy-4-methylthiazol-5(2H)-ylidene]ethyl phosphate + 2 H2O + H(+)
- ThiH, 2-iminoacetate synthase ThiH (COG1060; EC 4.1.99.19): ELR47_RS00610 (WP_130648129.1, 866 aa)
  L-tyrosine + S-adenosyl-L-methionine + NADPH = 2-iminoacetate + 4-methylphenol + 5'-deoxyadenosine + L-methionine + NADP(+)
- ThiN, Thiamine pyrophosphokinase (COG1564; EC 2.7.6.2): ELR47_RS06060 (WP_130649081.1, 225 aa)
  thiamine + ATP = thiamine diphosphate + AMP + H(+)
Not found in this genome: ThiC (COG0422), ThiI (COG0301), ThiL (COG0611), ThiM (COG2145), ThiR (COG1992)
